# Polyamine metabolism > spermidine biosynthesis > spermine synthase

Organism: Oryza brachyantha
Source: MapMan bin assignment (PLAZA 5.0)

Genes assigned to this bin (2):
- LOC102711895 (spermine synthase-like)
- OB02G19730

Identifier: 8.2.3
Parent bin: Polyamine metabolism > spermidine biosynthesis
